Organism: Paenibacillus validus. Proteins placed by automatic annotation (unreviewed entries).

Sub-pathway: D-glyceraldehyde 3-phosphate and glycerone phosphate from D-tagatose 6-phosphate
Step 1 of 2: tagatose-6-phosphate kinase (EC 2.7.1.144). Genes: pfkB (GNP93_02090, A0A7X3CRZ2), GNP93_05985 (A0A7X3CRZ4)
  D-tagatofuranose 6-phosphate + ATP = D-tagatofuranose 1,6-bisphosphate + ADP + H(+) [RHEA:12420]

Pathway: D-tagatose 6-phosphate degradation (carbohydrate metabolism) in Paenibacillus validus.
